MapMan bin: Cell cycle organisation > mitosis and meiosis > sister chromatid separation > cohesin regulator complex > component SMC1/TTN8
Species: Lactuca sativa
Database: MapMan bin assignment (PLAZA 5.0)
Identifier: 13.3.4.1.1
Parent bin: Cell cycle organisation > mitosis and meiosis > sister chromatid separation > cohesin regulator complex

Genes assigned to this bin (2):
- Lsat_1_v5_gn_4_2320
- Lsat_1_v5_gn_8_92740
